Protein biosynthesis > ribosome biogenesis > small ribosomal subunit (SSU) > SSU processome > pre-40S ribosomal subunit nuclear assembly > assembly factor (FAP7)
Malus domestica, MapMan bin assignment (PLAZA 5.0)

Identifier: 17.1.3.2.1.15
Parent bin: Protein biosynthesis > ribosome biogenesis > small ribosomal subunit (SSU) > SSU processome > pre-40S ribosomal subunit nuclear assembly

Genes assigned to this bin (1):
- MD10G1078500
